Pathway: Galactose metabolism - Tetragenococcus koreensis
KEGG pathway tkr00052
Organism: Tetragenococcus koreensis (Prokaryotes > Bacteria > Bacilli > Tetragenococcus)
Projected from a reference pathway through KEGG orthologs, so not all of it need apply to this organism.
Class: Metabolism > Carbohydrate metabolism

Galactose degradation, Leloir pathway, galactose => alpha-D-glucose-1P (module M00632, complete in this genome)
1. D-Galactose <=> alpha-D-Galactose (R10619, EC 5.1.3.3). Catalysed by aldose 1-epimerase: C7K43_11085.
2. alpha-D-Galactose => alpha-D-Galactose 1-phosphate. ATP + alpha-D-Galactose <=> ADP + alpha-D-Galactose 1-phosphate (R01092, EC 2.7.1.6). Catalysed by galactokinase: C7K43_01275.
3. alpha-D-Galactose 1-phosphate + UDP-glucose <=> UDP-alpha-D-galactose + D-Glucose 1-phosphate. UDP-glucose + alpha-D-Galactose 1-phosphate <=> D-Glucose 1-phosphate + UDP-alpha-D-galactose (R00955, EC 2.7.7.12). Catalysed by UDPglucose--hexose-1-phosphate uridylyltransferase: galT (C7K43_01285).
4. UDP-alpha-D-galactose <=> UDP-glucose. UDP-glucose <=> UDP-alpha-D-galactose (R00291, EC 5.1.3.2). Catalysed by UDP-glucose 4-epimerase: galE (C7K43_01280).

Further reactions
D-Tagatose 6-phosphate <=> D-Tagatose 1,6-bisphosphate. D-Tagatose 6-phosphate + ATP <=> D-Tagatose 1,6-bisphosphate + ADP (R03236, EC 2.7.1.11, 2.7.1.144). Catalysed by 6-phosphofructokinase 1: pfkA (C7K43_00820); tagatose 6-phosphate kinase: C7K43_08995.
D-Tagatose 1,6-bisphosphate <=> Glycerone phosphate + D-Glyceraldehyde 3-phosphate (R01069, EC 4.1.2.40). Catalysed by tagatose 1,6-diphosphate aldolase: lacD (C7K43_01875), lacD (C7K43_08990), lacD (C7K43_09305); tagatose 1,6-diphosphate aldolase GatY/KbaY: C7K43_06205.
D-Tagatose 6-phosphate <=> D-Tagatose 1,6-bisphosphate. CTP + D-Tagatose 6-phosphate <=> CDP + D-Tagatose 1,6-bisphosphate (R03237, EC 2.7.1.11). Catalysed by 6-phosphofructokinase 1: pfkA.
D-Tagatose 6-phosphate <=> D-Tagatose 1,6-bisphosphate. UTP + D-Tagatose 6-phosphate <=> UDP + D-Tagatose 1,6-bisphosphate (R03238, EC 2.7.1.11). Catalysed by 6-phosphofructokinase 1: pfkA.
D-Tagatose 6-phosphate <=> D-Tagatose 1,6-bisphosphate. ITP + D-Tagatose 6-phosphate <=> IDP + D-Tagatose 1,6-bisphosphate (R03239, EC 2.7.1.11). Catalysed by 6-phosphofructokinase 1: pfkA.
Galactitol => Galactitol 1-phosphate. Galactitol + Protein N(pi)-phospho-L-histidine <=> Galactitol 1-phosphate + Protein histidine (R05570, EC 2.7.1.200). Catalysed by galactitol PTS system EIIA component: C7K43_01805, C7K43_04990, C7K43_10000, C7K43_12265; galactitol PTS system EIIB component: C7K43_01810, C7K43_05000, C7K43_10020, C7K43_12270; galactitol PTS system EIIC component: C7K43_01815, C7K43_04995, C7K43_10015, C7K43_12275.
alpha-D-Glucose <=> alpha-D-Glucose 6-phosphate. ATP + alpha-D-Glucose <=> ADP + alpha-D-Glucose 6-phosphate (R01786, EC 2.7.1.2). Catalysed by glucokinase: C7K43_01260.
Lactose => Lactose 6'-phosphate. Protein N(pi)-phospho-L-histidine + Lactose <=> Protein histidine + Lactose 6'-phosphate (R04393, EC 2.7.1.207). Catalysed by lactose PTS system EIIA component: C7K43_08985; lactose PTS system EIICB component: C7K43_08975.
Lactose 6'-phosphate => D-Galactose 6-phosphate. Lactose 6'-phosphate + H2O <=> beta-D-Glucose + D-Galactose 6-phosphate (R03256, EC 3.2.1.85). Catalysed by 6-phospho-beta-galactosidase: lacG (C7K43_08980).
D-Galactose 6-phosphate <=> D-Tagatose 6-phosphate (R03240, EC 5.3.1.26). Catalysed by galactose-6-phosphate isomerase: lacB (C7K43_09005), C7K43_09010.
Galactan => D-Galactose. Galactan + H2O <=> D-Galactose + Galactan (R01105, EC 3.2.1.23). Catalysed by beta-galactosidase: C7K43_09300.
Sucrose => D-Glucose + D-Fructose. Sucrose + H2O <=> D-Fructose + D-Glucose (R00801, EC 3.2.1.20, 3.2.1.26). Catalysed by alpha-glucosidase: C7K43_02140; beta-fructofuranosidase: C7K43_02035, C7K43_02130.
Raffinose => Melibiose. Raffinose + H2O <=> Melibiose + D-Fructose (R02410, EC 3.2.1.26). Catalysed by beta-fructofuranosidase: C7K43_02035, C7K43_02130.
Stachyose => D-Gal alpha 1->6D-Gal alpha 1->6D-Glucose. Stachyose + H2O <=> D-Gal alpha 1->6D-Gal alpha 1->6D-Glucose + D-Fructose (R03635, EC 3.2.1.26). Catalysed by beta-fructofuranosidase: C7K43_02035, C7K43_02130.
D-Glucose 1-phosphate <=> UDP-glucose. UTP + D-Glucose 1-phosphate <=> Diphosphate + UDP-glucose (R00289, EC 2.7.7.9). Catalysed by UTP--glucose-1-phosphate uridylyltransferase: galU (C7K43_05040), galU (C7K43_12155).
D-Glucose 1-phosphate <=> alpha-D-Glucose 6-phosphate (R00959, EC 5.4.2.2). Catalysed by phosphoglucomutase: C7K43_04925.
D-Galactosamine 6-phosphate => D-Tagatose 6-phosphate. D-Galactosamine 6-phosphate + H2O <=> D-Tagatose 6-phosphate + Ammonia (R08365, EC 3.5.99.-). Catalysed by D-galactosamine 6-phosphate deaminase/isomerase: agaS (C7K43_09310).

Modules complete in this genome
Galactose degradation, Leloir pathway, galactose => alpha-D-glucose-1P (M00632)
UDP-Gal biosynthesis, Gal => UDP-Gal (M00554)
